# Protein homeostasis > proteolysis > aspartic-type peptidase activities

Organism: Oryza alta
Source: MapMan bin assignment (PLAZA 5.0)

Protein homeostasis > proteolysis > aspartic-type peptidase activities > A1-class protease (Pepsin) (200):
GWHGAZTO003989, GWHGAZTO052524, GWHGAZTO035670, GWHGAZTO085049, GWHGAZTO038240, GWHGAZTO006846, GWHGAZTO036682, GWHGAZTO047476, GWHGAZTO083650, GWHGAZTO010942, GWHGAZTO006993, GWHGAZTO051700, GWHGAZTO058238, GWHGAZTO098107, GWHGAZTO004392, GWHGAZTO036690, GWHGAZTO051698, GWHGAZTO087007, GWHGAZTO056130, GWHGAZTO036116, GWHGAZTO080313, GWHGAZTO087012, GWHGAZTO085579, GWHGAZTO089279, GWHGAZTO083426,
GWHGAZTO001742, GWHGAZTO056915, GWHGAZTO087008, GWHGAZTO008278, GWHGAZTO073917, GWHGAZTO020603, GWHGAZTO057683, GWHGAZTO096550, GWHGAZTO003764, GWHGAZTO010767, GWHGAZTO034569, GWHGAZTO024990, GWHGAZTO005937, GWHGAZTO044303, GWHGAZTO073915, GWHGAZTO092366, GWHGAZTO017144, GWHGAZTO056327, GWHGAZTO029806, GWHGAZTO098405, GWHGAZTO081690, GWHGAZTO000849, GWHGAZTO018441, GWHGAZTO005337, GWHGAZTO051425,
GWHGAZTO020812, GWHGAZTO009585, GWHGAZTO061874, GWHGAZTO051460, GWHGAZTO044312, GWHGAZTO072437, GWHGAZTO073342, GWHGAZTO065663, GWHGAZTO038239, GWHGAZTO038232, GWHGAZTO037954, GWHGAZTO010760, GWHGAZTO036465, GWHGAZTO046162, GWHGAZTO051983, GWHGAZTO014435, GWHGAZTO083647, GWHGAZTO009588, GWHGAZTO017965, GWHGAZTO065827, GWHGAZTO093897, GWHGAZTO091795, GWHGAZTO085144, GWHGAZTO059164, GWHGAZTO038248,
GWHGAZTO053206, GWHGAZTO079486, GWHGAZTO034575, GWHGAZTO006841, GWHGAZTO044581, GWHGAZTO093896, GWHGAZTO020485, GWHGAZTO062893, GWHGAZTO095529, GWHGAZTO086995, GWHGAZTO006839, GWHGAZTO040963, GWHGAZTO094143, GWHGAZTO072129, GWHGAZTO079496, GWHGAZTO061876, GWHGAZTO073925, GWHGAZTO085367, GWHGAZTO078590, GWHGAZTO046085, GWHGAZTO078594, GWHGAZTO078214, GWHGAZTO032205, GWHGAZTO072128, GWHGAZTO052996,
GWHGAZTO087010, GWHGAZTO034570, GWHGAZTO084603, GWHGAZTO028971, GWHGAZTO087014, GWHGAZTO083646, GWHGAZTO031211, GWHGAZTO056583, GWHGAZTO075368, GWHGAZTO004768, GWHGAZTO009587, GWHGAZTO009586, GWHGAZTO056732, GWHGAZTO034760, GWHGAZTO034756, GWHGAZTO038243, GWHGAZTO030659, GWHGAZTO009580, GWHGAZTO072132, GWHGAZTO063162, GWHGAZTO080905, GWHGAZTO086315, GWHGAZTO006842, GWHGAZTO059318, GWHGAZTO059182,
GWHGAZTO036517, GWHGAZTO023733, GWHGAZTO032647, GWHGAZTO059173, GWHGAZTO059159, GWHGAZTO085593, GWHGAZTO068284, GWHGAZTO088341, GWHGAZTO069572, GWHGAZTO029808, GWHGAZTO047169, GWHGAZTO061331, GWHGAZTO038241, GWHGAZTO044314, GWHGAZTO006855, GWHGAZTO033105, GWHGAZTO044310, GWHGAZTO083477, GWHGAZTO003666, GWHGAZTO098109, GWHGAZTO038245, GWHGAZTO059172, GWHGAZTO056733, GWHGAZTO073972, GWHGAZTO056047,
GWHGAZTO067486, GWHGAZTO044834, GWHGAZTO092903, GWHGAZTO044311, GWHGAZTO015630, GWHGAZTO061873, GWHGAZTO048910, GWHGAZTO061877, GWHGAZTO006856, GWHGAZTO091798, GWHGAZTO091800, GWHGAZTO062891, GWHGAZTO044304, GWHGAZTO059722, GWHGAZTO020478, GWHGAZTO059174, GWHGAZTO036221, GWHGAZTO020481, GWHGAZTO023309, GWHGAZTO057124, GWHGAZTO002120, GWHGAZTO045420, GWHGAZTO038234, GWHGAZTO006164, GWHGAZTO004254,
GWHGAZTO044308, GWHGAZTO072240, GWHGAZTO006845, GWHGAZTO053511, GWHGAZTO009583, GWHGAZTO028425, GWHGAZTO086776, GWHGAZTO044309, GWHGAZTO095530, GWHGAZTO006837, GWHGAZTO097895, GWHGAZTO097857, GWHGAZTO021164, GWHGAZTO069760, GWHGAZTO032118, GWHGAZTO085413, GWHGAZTO054572, GWHGAZTO006843, GWHGAZTO098931, GWHGAZTO037460, GWHGAZTO041302, GWHGAZTO022490, GWHGAZTO087011, GWHGAZTO016528, GWHGAZTO060651

Identifier: 19.4.3
Parent bin: Protein homeostasis > proteolysis
Child terms with annotated genes: Protein homeostasis > proteolysis > aspartic-type peptidase activities > A1-class protease (Pepsin) (200)
